Phytohormone action > strigolactone > biosynthesis > monooxygenase (MAX1)
Zoysia japonica ssp. nagirizaki, MapMan bin assignment (PLAZA 5.0)

Identifier: 11.9.1.4
Parent bin: Phytohormone action > strigolactone > biosynthesis

Genes assigned to this bin (3):
- Zjn_sc00011.1.g00940.1.am.mk
- Zjn_sc00047.1.g02740.1.am.mk
- Zjn_sc00069.1.g03170.1.am.mk
